Phenylalanine, tyrosine and tryptophan biosynthesis - Levilactobacillus acidifarinae DSM 19394
KEGG pathway lacd00400
Organism: Levilactobacillus acidifarinae DSM 19394
The steps and any description are KEGG's general ones. This genome's genes are matched to them by orthology.
Only part of this genome's gene assignments is listed here.
Class: Metabolism > Amino acid metabolism

Reactions:
2-Dehydro-3-deoxy-D-arabino-heptonate 7-phosphate => 3-Dehydroquinate. 2-Dehydro-3-deoxy-D-arabino-heptonate 7-phosphate <=> 3-Dehydroquinate + Orthophosphate (R03083, EC 4.2.3.4). Catalysed by 3-dehydroquinate synthase: aroB (JCM15949_09830).
